Alanine, aspartate and glutamate metabolism in unclassified Oscillibacter (metagenomic species pangenome msp_0423)
Subsystem of Gut microbiome atlas model msp_0423, a genome-scale metabolic model of unclassified Oscillibacter (metagenomic species pangenome msp_0423). It holds 16 reactions.
The model file names no subsystems; reactions are grouped by the subsystem or pathway that their identifiers have in BiGG, VMH, KEGG or MetaCyc, so a group may be only a fragment of its pathway.

- H2O + 2-Oxoglutaramate -> NH3 + 2-Oxoglutarate in the cytosol. 2-Oxoglutaramate amidohydrolase (EC 3.5.1.3), no gene assigned.
- NADPH + 2-Oxoglutarate + L-Glutamine + H+ -> NADP + 2 L-Glutamate in the cytosol. L-Glutamate:NADP+ oxidoreductase (transaminating) (EC 1.4.1.13), no gene assigned.
- ATP + NH3 + L-Glutamate -> ADP + Phosphate + L-Glutamine + H+ in the cytosol. L-Glutamate:ammonia ligase (ADP-forming) (EC 6.3.1.2), no gene assigned.
- H2O + L-Glutamine -> NH3 + L-Glutamate in the cytosol. L-Glutamine amidohydrolase (EC 3.5.1.2, 3.5.1.38, 6.3.5.5), no gene assigned.
- 2-Oxoglutarate + L-Aspartate <-> L-Glutamate + Oxaloacetate in the cytosol. L-Aspartate:2-oxoglutarate aminotransferase (EC 2.6.1.1), no gene assigned.
- 2-Oxoglutarate + GABA <-> L-Glutamate + 4-Oxobutanoate in the cytosol. 4-Aminobutanoate:2-oxoglutarate aminotransferase (EC 2.6.1.19), no gene assigned.
- H2O + ATP + L-Aspartate + L-Glutamine -> PPi + AMP + L-Glutamate + L-Asparagine in the cytosol. L-aspartate:L-glutamine amido-ligase (AMP-forming) (EC 6.3.5.4), no gene assigned.
- H2O + L-Asparagine -> NH3 + L-Aspartate in the cytosol. L-Asparagine amidohydrolase (EC 3.5.1.1, 3.5.1.38), no gene assigned.
- ATP + NH3 + L-Aspartate -> PPi + AMP + L-Asparagine in the cytosol. L-Aspartate:ammonia ligase (AMP-forming) (EC 6.3.1.1), no gene assigned.
- Acetyl-CoA + L-Aspartate -> CoA + H+ + N-Acetyl-L-aspartate in the cytosol. Acetyl-CoA:L-aspartate N-acetyltransferase (EC 2.3.1.17), no gene assigned.
- L-Aspartate <-> D-Aspartate in the cytosol. L-Aspartate racemase (EC 5.1.1.13), no gene assigned.
- ATP + L-Aspartate + Citrulline <-> PPi + AMP + L-Argininosuccinate in the cytosol. L-Citrulline:L-aspartate ligase (AMP-forming) (EC 6.3.4.5), no gene assigned.
- L-Argininosuccinate -> L-Arginine + Fumarate in the cytosol. N-(L-Argininosuccinate) arginie-lyase (EC 4.3.2.1), no gene assigned.
- L-Glutamine + D-fructose-6-phosphate -> L-Glutamate + D-Glucosamine phosphate in the cytosol. L-Glutamine:D-fructose-6-phosphate aminotransferase (hexose (EC 2.6.1.16), no gene assigned.
- NADPH + NH3 + 2-Oxoglutarate + H+ -> H2O + NADP + L-Glutamate in the cytosol. L-Glutamate:NADP+ oxidoreductase (deaminating) (EC 1.4.1.3, 1.4.1.4), no gene assigned.
- H2O + 2-Oxosuccinamate -> NH3 + Oxaloacetate in the cytosol. 2-Oxosuccinamate amidohydrolase (EC 3.5.1.3), no gene assigned.